# Citrate cycle (TCA cycle) - Pengzhenrongella sicca
KEGG pathway psic00020
Organism: Pengzhenrongella sicca (Prokaryotes > Bacteria > Actinomycetota > Pengzhenrongella)
Projected from a reference pathway through KEGG orthologs, so not all of it need apply to this organism.
Class: Metabolism > Carbohydrate metabolism

The citrate cycle (TCA cycle, Krebs cycle) is an important aerobic pathway for the final steps of the oxidation of carbohydrates and fatty acids. The cycle starts with acetyl-CoA, the activated form of acetate, derived from glycolysis and pyruvate oxidation for carbohydrates and from beta oxidation of fatty acids. The two-carbon acetyl group in acetyl-CoA is transferred to the four-carbon compound of oxaloacetate to form the six-carbon compound of citrate. In a series of reactions two carbons in citrate are oxidized to CO2 and the reaction pathway supplies NADH for use in the oxidative phosphorylation and other metabolic processes. The pathway also supplies important precursor metabolites including 2-oxoglutarate. At the end of the cycle the remaining four-carbon part is transformed back to oxaloacetate. According to the genome sequence data, many organisms seem to lack genes for the full cycle, but contain genes for specific segments.

[Citrate cycle (TCA cycle, Krebs cycle) (module M00009, complete in this genome)]
(1) Acetyl-CoA + Oxaloacetate <=> Citrate. Citrate + CoA <=> Acetyl-CoA + H2O + Oxaloacetate (R00351, EC 2.3.3.1, 2.3.3.5). Catalysed by citrate synthase: J4E96_15990, J4E96_16305.
(2) Citrate <=> Isocitrate. Citrate <=> cis-Aconitate + H2O (R01325, EC 4.2.1.3). Catalysed by aconitate hydratase: J4E96_13185. Then: Isocitrate <=> cis-Aconitate + H2O (R01900, EC 4.2.1.3). Catalysed by aconitate hydratase: J4E96_13185. Alternatively: Citrate <=> Isocitrate (R01324, EC 4.2.1.3). Catalysed by aconitate hydratase: J4E96_13185.
(3) Isocitrate => 2-Oxoglutarate. Isocitrate + NADP+ <=> Oxalosuccinate + NADPH + H+ (R01899, EC 1.1.1.42). Catalysed by isocitrate dehydrogenase: J4E96_02840. Then: Oxalosuccinate <=> 2-Oxoglutarate + CO2 (R00268, EC 1.1.1.42). Catalysed by isocitrate dehydrogenase: J4E96_02840. Alternatively: Isocitrate + NADP+ <=> 2-Oxoglutarate + CO2 + NADPH + H+ (R00267, EC 1.1.1.42). Catalysed by isocitrate dehydrogenase: J4E96_02840.
(4) 2-Oxoglutarate + Enzyme N6-(lipoyl)lysine => [Dihydrolipoyllysine-residue succinyltransferase] S-succinyldihydrolipoyllysine. 2-Oxoglutarate + Thiamin diphosphate <=> 3-Carboxy-1-hydroxypropyl-ThPP + CO2 (R00621, EC 1.2.4.2). Catalysed by multifunctional 2-oxoglutarate metabolism enzyme: J4E96_04705. Then: 3-Carboxy-1-hydroxypropyl-ThPP + Enzyme N6-(lipoyl)lysine <=> [Dihydrolipoyllysine-residue succinyltransferase] S-succinyldihydrolipoyllysine + Thiamin diphosphate (R03316, EC 1.2.4.2). Catalysed by multifunctional 2-oxoglutarate metabolism enzyme: J4E96_04705. Alternatively: 2-Oxoglutarate + Enzyme N6-(lipoyl)lysine <=> [Dihydrolipoyllysine-residue succinyltransferase] S-succinyldihydrolipoyllysine + CO2 (R01700, EC 1.2.4.2). Catalysed by multifunctional 2-oxoglutarate metabolism enzyme: J4E96_04705.
(5) [Dihydrolipoyllysine-residue succinyltransferase] S-succinyldihydrolipoyllysine <=> Succinyl-CoA + Enzyme N6-(dihydrolipoyl)lysine. Succinyl-CoA + Enzyme N6-(dihydrolipoyl)lysine <=> CoA + [Dihydrolipoyllysine-residue succinyltransferase] S-succinyldihydrolipoyllysine (R02570, EC 2.3.1.61). Catalysed by multifunctional 2-oxoglutarate metabolism enzyme: J4E96_04705.
(6) Enzyme N6-(dihydrolipoyl)lysine <=> Enzyme N6-(lipoyl)lysine. Enzyme N6-(dihydrolipoyl)lysine + NAD+ <=> Enzyme N6-(lipoyl)lysine + NADH + H+ (R07618, EC 1.8.1.4). Catalysed by dihydrolipoyl dehydrogenase: lpdA (J4E96_13550).
(7) Succinyl-CoA <=> Succinate. ATP + Succinate + CoA <=> ADP + Orthophosphate + Succinyl-CoA (R00405, EC 6.2.1.5). Catalysed by succinyl-CoA synthetase alpha subunit: sucD (J4E96_02800); succinyl-CoA synthetase beta subunit: sucC (J4E96_02795).
(8) Succinate <=> Fumarate. Quinone + Succinate <=> Hydroquinone + Fumarate (R02164, EC 1.3.5.1). Catalysed by succinate dehydrogenase flavoprotein subunit: J4E96_15905; succinate dehydrogenase iron-sulfur subunit: J4E96_15910; succinate dehydrogenase cytochrome b subunit: sdhC (J4E96_15895); succinate dehydrogenase membrane anchor subunit: J4E96_15900; succinate dehydrogenase flavoprotein subunit: frdA (J4E96_07790); succinate dehydrogenase iron-sulfur subunit: J4E96_07795; succinate dehydrogenase subunit C: J4E96_07800; succinate dehydrogenase subunit D: J4E96_07805.
(9) Fumarate <=> (S)-Malate. (S)-Malate <=> Fumarate + H2O (R01082, EC 4.2.1.2). Catalysed by fumarate hydratase, class II: J4E96_07785, J4E96_16180.
(10) (S)-Malate <=> Oxaloacetate. (S)-Malate + NAD+ <=> Oxaloacetate + NADH + H+ (R00342, EC 1.1.1.37). Catalysed by malate dehydrogenase: J4E96_02845, J4E96_08380.

[Pyruvate oxidation, pyruvate => acetyl-CoA (module M00307, complete in this genome)]
(1) Pyruvate + Thiamin diphosphate => 2-(alpha-Hydroxyethyl)thiamine diphosphate. Pyruvate + Thiamin diphosphate <=> 2-(alpha-Hydroxyethyl)thiamine diphosphate + CO2 (R00014, EC 1.2.4.1). Catalysed by pyruvate dehydrogenase E1 component: aceE (J4E96_13795).
(2) 2-(alpha-Hydroxyethyl)thiamine diphosphate + Enzyme N6-(lipoyl)lysine <=> [Dihydrolipoyllysine-residue acetyltransferase] S-acetyldihydrolipoyllysine + Thiamin diphosphate (R03270, EC 1.2.4.1). Catalysed by pyruvate dehydrogenase E1 component: aceE.
(3) [Dihydrolipoyllysine-residue acetyltransferase] S-acetyldihydrolipoyllysine <=> Acetyl-CoA + Enzyme N6-(dihydrolipoyl)lysine. Acetyl-CoA + Enzyme N6-(dihydrolipoyl)lysine <=> CoA + [Dihydrolipoyllysine-residue acetyltransferase] S-acetyldihydrolipoyllysine (R02569, EC 2.3.1.12). Catalysed by pyruvate dehydrogenase E2 component (dihydrolipoyllysine-residue acetyltransferase): sucB (J4E96_13555).
  Alternative to steps 1-3: Pyruvate => Acetyl-CoA. Pyruvate + CoA + NAD+ <=> Acetyl-CoA + CO2 + NADH + H+ (R00209, EC 1.2.1.104). Catalysed by pyruvate dehydrogenase E1 component: aceE; dihydrolipoyl dehydrogenase: lpdA; pyruvate dehydrogenase E2 component (dihydrolipoyllysine-residue acetyltransferase): sucB.
(4) Enzyme N6-(dihydrolipoyl)lysine <=> Enzyme N6-(lipoyl)lysine. Reaction R07618 (lpdA), as in step 6 of module M00009.

[Further reactions]
  Oxaloacetate => Phosphoenolpyruvate. GTP + Oxaloacetate <=> GDP + Phosphoenolpyruvate + CO2 (R00431, EC 4.1.1.32). Catalysed by phosphoenolpyruvate carboxykinase (GTP): J4E96_00775.
  Oxaloacetate => Phosphoenolpyruvate. ITP + Oxaloacetate <=> IDP + Phosphoenolpyruvate + CO2 (R00726, EC 4.1.1.32). Catalysed by phosphoenolpyruvate carboxykinase (GTP): J4E96_00775.
  Pyruvate => Oxaloacetate. ATP + Pyruvate + HCO3- <=> ADP + Orthophosphate + Oxaloacetate (R00344, EC 6.4.1.1). Catalysed by pyruvate carboxylase: J4E96_10475.

[Compounds on the reference map, across all species]
Pyruvate; Acetyl-CoA; 2-Oxoglutarate; Oxaloacetate; Succinate; Thiamin diphosphate; Phosphoenolpyruvate; Succinyl-CoA; Fumarate; (S)-Malate; Citrate; Isocitrate; cis-Aconitate; 2-(alpha-Hydroxyethyl)thiamine diphosphate; Oxalosuccinate; 3-Carboxy-1-hydroxypropyl-ThPP; Enzyme N6-(lipoyl)lysine; Enzyme N6-(dihydrolipoyl)lysine; [Dihydrolipoyllysine-residue succinyltransferase] S-succinyldihydrolipoyllysine; [Dihydrolipoyllysine-residue acetyltransferase] S-acetyldihydrolipoyllysine

[Modules complete in this genome]
  Citrate cycle, first carbon oxidation, oxaloacetate => 2-oxoglutarate (M00010)
  Citrate cycle, second carbon oxidation, 2-oxoglutarate => oxaloacetate (M00011)
  Citrate cycle (TCA cycle, Krebs cycle) (M00009)
  Pyruvate oxidation, pyruvate => acetyl-CoA (M00307)
  Methylcitrate cycle (M00982)

[Related pathways]
  Glycolysis / Gluconeogenesis; Ascorbate and aldarate metabolism; Fatty acid biosynthesis; Fatty acid degradation; Oxidative phosphorylation; Arginine biosynthesis; Alanine, aspartate and glutamate metabolism; Valine, leucine and isoleucine degradation; Tyrosine metabolism; D-Amino acid metabolism; Glyoxylate and dicarboxylate metabolism
